Organism: Setaria italica
Source: MapMan bin assignment (PLAZA 5.0)

Genes assigned to this bin (1):
- Seita.9G165000

MapMan bin: Protein translocation > mitochondrion > outer mitochondrion membrane TOM translocation system > component Tom6
Identifier: 23.2.1.2
Parent bin: Protein translocation > mitochondrion > outer mitochondrion membrane TOM translocation system
